L-proline degradation into L-glutamate in Staphylococcus saprophyticus subsp. saprophyticus ATCC 15305 = NCTC 7292

Class: Amino-acid degradation. Proteins placed by automatic annotation (unreviewed entries).

Sub-pathway: L-glutamate from L-proline
Step 1 of 2: proline dehydrogenase (EC 1.5.5.2). Genes: SSP0999 (Q49YJ5)
  L-proline + a quinone = (S)-1-pyrroline-5-carboxylate + a quinol + H(+) [RHEA:23784]
